Selenocysteinyl-tRNA(Sec) biosynthesis in Levilactobacillus paucivorans

Class: Aminoacyl-tRNA biosynthesis. Proteins placed by automatic annotation (unreviewed entries).

Sub-pathway: L-seryl-tRNA(Sec) from L-serine and tRNA(Sec)
Step 1 of 1: serine--tRNA ligase (EC 6.1.1.11). Genes: serS (IV54_GL001143, A0A0R2L7Y1)
  tRNA(Ser) + L-serine + ATP = L-seryl-tRNA(Ser) + AMP + diphosphate + H(+) [RHEA:12292]
  tRNA(Sec) + L-serine + ATP = L-seryl-tRNA(Sec) + AMP + diphosphate + H(+) [RHEA:42580]
